Glycolysis in Salicibibacter halophilus

Class: Carbohydrate degradation. Proteins placed by automatic annotation (unreviewed entries).

Sub-pathway: D-glyceraldehyde 3-phosphate and glycerone phosphate from D-glucose
Step 2 of 4: glucose-6-phosphate isomerase (EC 5.3.1.9). Genes: pgi (EPH95_08855, A0A514LHE5)
  alpha-D-glucose 6-phosphate = beta-D-fructose 6-phosphate [RHEA:11816]
Step 3 of 4: 6-phosphofructokinase (EC 2.7.1.11). Genes: pfkA (EPH95_08120, A0A514LH28)
  beta-D-fructose 6-phosphate + ATP = beta-D-fructose 1,6-bisphosphate + ADP + H(+) [RHEA:16109]
Step 4 of 4: fructose-bisphosphate aldolase (EC 4.1.2.13). Genes: fda (EPH95_03635, A0A514LEV5)
  beta-D-fructose 1,6-bisphosphate = D-glyceraldehyde 3-phosphate + dihydroxyacetone phosphate [RHEA:14729]

Sub-pathway: D-glyceraldehyde 3-phosphate from glycerone phosphate
Step 1 of 1: triose-phosphate isomerase (EC 5.3.1.1). Genes: tpiA (EPH95_12440, A0A514LJ55)
  D-glyceraldehyde 3-phosphate = dihydroxyacetone phosphate [RHEA:18585]

Sub-pathway: pyruvate from D-glyceraldehyde 3-phosphate
Step 2 of 5: phosphoglycerate kinase (EC 2.7.2.3). Genes: pgk (EPH95_12435, A0A514LK22)
  (2R)-3-phosphoglycerate + ATP = (2R)-3-phospho-glyceroyl phosphate + ADP [RHEA:14801]
Step 3 of 5: phosphoglycerate mutase (2,3-diphosphoglycerate-dependent) (EC 5.4.2.11); phosphoglycerate mutase (2,3-diphosphoglycerate-independent) (EC 5.4.2.12). Genes: gpmI (EPH95_12445, A0A514LJ71)
  (2R)-2-phosphoglycerate = (2R)-3-phosphoglycerate [RHEA:15901]
Step 4 of 5: phosphopyruvate hydratase (EC 4.2.1.11). Genes: eno (EPH95_12450, A0A514LJ60)
  (2R)-2-phosphoglycerate = phosphoenolpyruvate + H2O [RHEA:10164]
